# Hippo signaling pathway - multiple species - Naumovozyma dairenensis
KEGG pathway ndi04392
Organism: Naumovozyma dairenensis (Eukaryotes > Fungi > Ascomycetes > Saccharomycetes)
Projected from a reference pathway through KEGG orthologs, so not all of it need apply to this organism.
Class: Environmental Information Processing > Signal transduction

Interactions and regulation (reference wiring, genes placed by orthology)
* Key: -> activation, -| inhibition, => induced expression, =| repressed expression, --- binding, -+- dissociation, ..> indirect effect, -/- lost interaction, ... state change.
* NDAI0G03030 -> NDAI0A04760/NDAI0G01280; NDAI0B03650 (phosphorylation)
* NDAI0G03030 --- NDAI0A08880
* NDAI0K02100 -> NDAI0A05480 (indirect effect)

Genes
* NDAI0B03650 (NDAI_0B03650): hypothetical protein [K06685]
* NDAI0A05480 (NDAI_0A05480): hypothetical protein [K09448]
* NDAI0B04530 (NDAI_0B04530): hypothetical protein [K02218; EC 2.7.11.1]
* NDAI0F03150 (NDAI_0F03150): hypothetical protein [K02218; EC 2.7.11.1]
* NDAI0G03030 (NDAI_0G03030): hypothetical protein [K06683; EC 2.7.11.1]
* NDAI0A08880 (NDAI_0A08880): hypothetical protein [K20237]
* NDAI0A04760 (NDAI_0A04760): hypothetical protein [K06684; EC 2.7.11.-]
* NDAI0G01280 (NDAI_0G01280): hypothetical protein [K06684; EC 2.7.11.-]
* NDAI0K02100 (NDAI_0K02100): hypothetical protein [K04409; EC 2.7.11.1]
